ABC transporters - Magallana gigas (Pacific oyster)
KEGG pathway crg02010
Organism: Magallana gigas (Pacific oyster) (Eukaryotes > Animals > other Protostomes > Mollusks)
Projected from a reference pathway through KEGG orthologs, so not all of it need apply to this organism.
Class: Environmental Information Processing > Membrane transport

[Genes]
  105347034: ATP-binding cassette sub-family C member 9 isoform X1 [K05033]
  105322394: ATP-binding cassette sub-family A member 7 [K05641]
  105334096: phospholipid-transporting ATPase ABCA1 [K05641]
  105334794: ATP-binding cassette, subfamily A (ABC1), member 5 [K05648]
  105339783: ATP-binding cassette, subfamily B (MDR/TAP), member 8 [K05655]
  105326756: ATP-binding cassette, subfamily B (MDR/TAP), member 10 [K05657]
  105317612: ATP-dependent translocase ABCB1 isoform X1 [K05658; EC 7.6.2.2]
  105318373: ATP-dependent translocase ABCB1 isoform X1 [K05658; EC 7.6.2.2]
  105342870: ATP-dependent translocase ABCB1 isoform X1 [K05658; EC 7.6.2.2]
  105339660: ATP-binding cassette, subfamily B (MDR/TAP), member 5 [K05660]
  105328701: ATP-binding cassette sub-family B member 6 [K05661]
  105318659: multidrug resistance-associated protein 1 [K05665; EC 7.6.2.3]
  105318660: multidrug resistance-associated protein 1 isoform X1 [K05665; EC 7.6.2.3]
  105321656: multidrug resistance-associated protein 1 [K05665; EC 7.6.2.3]
  105331196: multidrug resistance-associated protein 1 [K05665; EC 7.6.2.3]
  105340715: multidrug resistance-associated protein 1 isoform X1 [K05665; EC 7.6.2.3]
  105326077: ATP-binding cassette sub-family C member 4 isoform X2 [K05673]
  105337546: ATP-binding cassette sub-family C member 4 [K05673]
  136271740: ATP-binding cassette sub-family C member 4-like [K05673]
  136273171: ATP-binding cassette sub-family C member 4-like isoform X1 [K05673]
  105332123: ATP-binding cassette, subfamily C (CFTR/MRP), member 10 [K05674]
  105335983: ATP-binding cassette sub-family D member 2 [K05676; EC 7.6.2.4]
  105341323: ATP-binding cassette sub-family D member 3 [K05677; EC 7.6.2.4]
  105318538: ATP-binding cassette sub-family D member 4 isoform X3 [K05678; EC 7.6.2.8]
  105347391: ATP-binding cassette, subfamily G (WHITE), member 1 [K05679]
  105327947: uncharacterized protein [K05681]
  105332392: uncharacterized protein [K05681]
  105334117: broad substrate specificity ATP-binding cassette transporter ABCG2 [K05681]
  105341077: uncharacterized protein [K05681]
  105341512: uncharacterized protein isoform X1 [K05681]
  105347496: uncharacterized protein [K05681]
  136269961: uncharacterized protein [K05681]
  136269962: uncharacterized protein [K05681]
  105328492: ATP-binding cassette, subfamily G (WHITE), member 5 (sterolin 1) [K05683]
  105328493: ATP-binding cassette, subfamily G (WHITE), member 8 (sterolin 2) [K05684]
